Organism: Gallus gallus

Ligands in cell-cell communication lists:
1. LGALS8: listed by ConnectomeDB2025; inferred from the human pair; PMID 19268462
2. LOC769174: listed by ConnectomeDB2025; inferred from the human pair; PMID 17616532, 25458834

Receptor: PDPN